Bacillus altitudinis BC255T1

Carbohydrate-active enzymes of this genome, by CAZy family (locus or protein name [GenBank protein]).
Taxonomy ID: 293387
Lineage: cellular organisms; Bacteria; Bacillati; Bacillota; Bacilli; Caryophanales; Bacillaceae; Bacillus; complex; Bacillus altitudinis
Glycoside Hydrolases (GH) in 37 proteins; GlycosylTransferases (GT) in 37 proteins; Polysaccharide Lyases (PL) in 2 proteins; Carbohydrate Esterases (CE) in 14 proteins; Carbohydrate-Binding Modules (CBM) in 15 proteins

GH1
  AB6L51_01420 [XLH08060.1]
  AB6L51_09435 [XLH09561.1]
  AB6L51_11340 [XLH06326.1]
  AB6L51_18885 [XLH07724.1]
  AB6L51_18560 [XLH07663.1]
  AB6L51_18415 [XLH07635.1]
  AB6L51_19000 (BglA) [XLH09738.1]
GH3
  AB6L51_01005 [XLH07984.1]
GH4
  AB6L51_09480 [XLH09569.1]
  AB6L51_03840 [XLH08513.1]
  AB6L51_03810 [XLH08507.1]
  AB6L51_18240 [XLH07600.1]
GH5
  AB6L51_08455 [XLH09373.1]
GH9+CBM3
  AB6L51_08440 [XLH09370.1]
GH10
  AB6L51_08450 [XLH09372.1]
GH11
  AB6L51_09875 [XLH06039.1]
GH13
  AB6L51_04150 (TreC) [XLH08574.1]
GH16
  AB6L51_02755 [XLH08312.1]
GH23
  AB6L51_09965 [XLH06057.1]
  AB6L51_06050 [XLH08916.1]
GH28
  AB6L51_15755 [XLH07125.1]
GH30
  AB6L51_09465 [XLH09567.1]
GH32
  AB6L51_18005 [XLH09730.1]
GH33
  AB6L51_15720 [XLH07118.1]
GH38
  AB6L51_01445 (MngB) [XLH08065.1]
GH42
  AB6L51_18810 [XLH07709.1]
GH43+CBM6
  AB6L51_09470 [XLH09655.1]
GH43+CBM91
  AB6L51_09895 [XLH06043.1]
GH48
  AB6L51_08445 [XLH09371.1]
GH51
  AB6L51_13305 [XLH06688.1]
GH53
  AB6L51_18805 [XLH07708.1]
GH73
  AB6L51_16940 [XLH07352.1]
GH105
  AB6L51_14050 [XLH06831.1]
GH126
  AB6L51_02420 [XLH08255.1]
GH171
  AB6L51_01000 [XLH07983.1]
GHnc
  AB6L51_14655 [XLH06923.1]
GT1
  AB6L51_16305 [XLH07232.1]
GT2
  AB6L51_17915 [XLH07540.1]
  AB6L51_04520 [XLH08645.1]
  AB6L51_03895 [XLH08524.1]
  AB6L51_10220 [XLH06107.1]
  AB6L51_16820 [XLH07329.1]
  AB6L51_02435 [XLH08258.1]
  AB6L51_14220 [XLH06863.1]
  AB6L51_17025 [XLH07369.1]
  AB6L51_17725 [XLH07503.1]
  AB6L51_17960 [XLH07549.1]
  AB6L51_03950 [XLH08535.1]
  AB6L51_16610 [XLH07289.1]
  AB6L51_16205 [XLH07213.1]
  AB6L51_16220 [XLH07216.1]
GT4
  AB6L51_10640 (BshA) [XLH06189.1]
  AB6L51_16225 [XLH07217.1]
  AB6L51_16815 [XLH07328.1]
  AB6L51_16845 [XLH07334.1]
  AB6L51_16215 [XLH07215.1]
GT26
  AB6L51_16930 [XLH07350.1]
GT28
  AB6L51_07725 (MurG) [XLH09233.1]
  AB6L51_10385 [XLH06140.1]
GT51
  AB6L51_10575 [XLH06176.1]
  AB6L51_17625 [XLH07484.1]
  AB6L51_14955 [XLH06978.1]
  AB6L51_05390 [XLH08790.1]
GT119
  AB6L51_14525 (FtsW) [XLH06899.1]
  AB6L51_18045 [XLH07563.1]
  AB6L51_14520 (RodA) [XLH06898.1]
  AB6L51_13710 [XLH06766.1]
  AB6L51_07530 (FtsW) [XLH09198.1]
  AB6L51_07720 (SpovE) [XLH09232.1]
GT122
  AB6L51_16210 [XLH07214.1]
GTnc
  AB6L51_03900 [XLH08525.1]
  AB6L51_03890 [XLH08523.1]
  AB6L51_17885 [XLH07534.1]
PL1
  AB6L51_18300 [XLH07612.1]
PL9
  AB6L51_18225 [XLH07597.1]
CE4
  AB6L51_10465 [XLH06156.1]
  AB6L51_00960 (PdaB) [XLH07980.1]
  AB6L51_12305 [XLH06505.1]
  AB6L51_04245 (PdaA) [XLH09614.1]
  AB6L51_12275 [XLH06501.1]
  AB6L51_16270 [XLH07226.1]
  AB6L51_05165 [XLH08747.1]
  AB6L51_08515 [XLH09651.1]
CE7
  AB6L51_01895 [XLH08152.1]
CE8
  AB6L51_09780 [XLH06021.1]
CE9
  AB6L51_16515 (NagA) [XLH07270.1]
CE12
  AB6L51_04390 [XLH08619.1]
CE14
  AB6L51_10645 (Bshb1) [XLH06190.1]
CEnc
  AB6L51_06255 [XLH08955.1]
CBM50
  AB6L51_12870 (SafA) [XLH06608.1]
  AB6L51_07140 [XLH09126.1]
  AB6L51_10955 [XLH06252.1]
  AB6L51_13010 [XLH06634.1]
  AB6L51_14650 [XLH06922.1]
  AB6L51_10920 [XLH06245.1]
  AB6L51_06430 [XLH08987.1]
CBM50+CBM50
  AB6L51_05085 [XLH08731.1]
  AB6L51_09995 [XLH06063.1]
CBM50+CBM50+CBM50+CBM50
  AB6L51_10080 [XLH06079.1]
CBM50+CBM50+GH18
  AB6L51_00120 [XLH07839.1]
CBM63
  AB6L51_11235 [XLH09664.1]